Organism: Rattus norvegicus

Receptors in cell-cell communication lists:
Ncr2: listed by ConnectomeDB2025; inferred from the human pair; PMID 22021614

Ligand: Pcna
Protein name: DNA sliding clamp PCNA